# RNA processing > organelle machinery > pre-mRNA splicing > mitochondrial RNA splicing > group-II intron splicing > splicing factor (MISF26)

Organism: Medicago truncatula
Source: MapMan bin assignment (PLAZA 5.0)

Genes assigned to this bin (1):
- Medtr1g037260

Identifier: 16.11.4.2.1.10
Parent bin: RNA processing > organelle machinery > pre-mRNA splicing > mitochondrial RNA splicing > group-II intron splicing
